# Enzyme classification > EC_1 oxidoreductases > EC_1.18 oxidoreductase acting on iron-sulfur protein as donor

Organism: Solanum lycopersicum
Source: MapMan bin assignment (PLAZA 5.0)

Genes assigned to this bin (1):
- LOC101268044 (ferredoxin--NADP reductase, root-type isozyme, chloroplastic)

Identifier: 50.1.17
Parent bin: Enzyme classification > EC_1 oxidoreductases
